Organism: Pinus taeda

Inferred computationally, by protein orthology, from the curated rice pathway; names of forms and residue numbers follow that pathway's proteins.

Steps:

Step 1: 2-dehydro-3-deoxyphosphooctonate aldolase
D-arabinose 5-phosphate + H2O + PEP => 3-deoxy-D-manno-octulosonate 8-P + Pi
Takes place in: cytosol
Enzyme or catalyst: Homologues of 2-dehydro-3-deoxyphosphooctonate aldolase (LOC_OS12G10784.1), 3-deoxy-8-phosphooctulonate synthase activity (EC 2.5.1.55)
Where:
  D-arabinose 5-phosphate = aldehydo-D-arabinose 5-phosphate
  PEP = phosphonatoenolpyruvate
  3-deoxy-D-manno-octulosonate 8-P = 8-phospho-3-deoxy-D-manno-oct-2-ulosonic acid
  Homologues of 2-dehydro-3-deoxyphosphooctonate aldolase (LOC_OS12G10784.1) = any of PITA_000037289-RA, PITA_000048613-RA, PITA_000033214-RA

Genes (3): PITA_000033214-RA, PITA_000037289-RA, PITA_000048613-RA

Name of the pathway: CMP-KDO biosynthesis II (from D-arabinose 5-phosphate)
Plant Reactome R-PTA-1119532; GO: purine deoxyribonucleotide biosynthetic process (GO:0009153)

Parent pathway: Carbohydrate metabolism